MapMan bin: External stimuli response > salinity
Species: Beta vulgaris
Database: MapMan bin assignment (PLAZA 5.0)
Identifier: 26.6
Parent bin: External stimuli response
Child terms with annotated genes: External stimuli response > salinity > SOS (Salt Overly Sensitive) signalling pathway (7); External stimuli response > salinity > gibberellin-abscisic acid signalling pathways crosstalk (2)

External stimuli response > salinity > SOS (Salt Overly Sensitive) signalling pathway (7):
EL10Ac1g00463, EL10Ac2g03894, EL10Ac2g03895, EL10Ac2g04488, EL10Ac6g15381, EL10Ac7g16014, EL10Ac8g18675

External stimuli response > salinity > gibberellin-abscisic acid signalling pathways crosstalk (2):
EL10Ac8g18575, EL10Ac6g14186
